Organism: Dictyobacter vulcani. Proteins placed by automatic annotation (unreviewed entries).

Sub-pathway: IMP from 5-formamido-1-(5-phospho-D-ribosyl)imidazole-4-carboxamide
Step 1 of 1: IMP cyclohydrolase (EC 3.5.4.10); phosphoribosylaminoimidazolecarboxamide formyltransferase (EC 2.1.2.3). Genes: purH (KDW_15860, A0A5J4KE29)
  IMP + H2O = 5-formamido-1-(5-phospho-D-ribosyl)imidazole-4-carboxamide [RHEA:18445]
  (6R)-10-formyltetrahydrofolate + 5-amino-1-(5-phospho-beta-D-ribosyl)imidazole-4-carboxamide = 5-formamido-1-(5-phospho-D-ribosyl)imidazole-4-carboxamide + (6S)-5,6,7,8-tetrahydrofolate [RHEA:22192]

Sub-pathway: N(1)-(5-phospho-D-ribosyl)glycinamide from 5-phospho-alpha-D-ribose 1-diphosphate
Step 1 of 2: amidophosphoribosyltransferase (EC 2.4.2.14). Genes: purF (KDW_21050, A0A5J4KJM7)
  5-phospho-beta-D-ribosylamine + L-glutamate + diphosphate = 5-phospho-alpha-D-ribose 1-diphosphate + L-glutamine + H2O [RHEA:14905]
Step 2 of 2: phosphoribosylamine--glycine ligase (EC 6.3.4.13). Genes: purD (KDW_21040, A0A5J4KLI2)
  5-phospho-beta-D-ribosylamine + glycine + ATP = N(1)-(5-phospho-beta-D-ribosyl)glycinamide + ADP + phosphate + H(+) [RHEA:17453]

Sub-pathway: N(2)-formyl-N(1)-(5-phospho-D-ribosyl)glycinamide from N(1)-(5-phospho-D-ribosyl)glycinamide (10-formyl THF route)
Step 1 of 1: phosphoribosylglycinamide formyltransferase 1 (EC 2.1.2.2). Genes: purN (KDW_21030, A0A5J4KNM5)
  N(1)-(5-phospho-beta-D-ribosyl)glycinamide + (6R)-10-formyltetrahydrofolate = N(2)-formyl-N(1)-(5-phospho-beta-D-ribosyl)glycinamide + (6S)-5,6,7,8-tetrahydrofolate + H(+) [RHEA:15053]

Sub-pathway: 5-amino-1-(5-phospho-D-ribosyl)imidazole from N(2)-formyl-N(1)-(5-phospho-D-ribosyl)glycinamide
Step 1 of 2: phosphoribosylformylglycinamidine synthase (EC 6.3.5.3). Genes: purL (KDW_21080, A0A5J4KS07)
  N(2)-formyl-N(1)-(5-phospho-beta-D-ribosyl)glycinamide + L-glutamine + ATP + H2O = 2-formamido-N(1)-(5-O-phospho-beta-D-ribosyl)acetamidine + L-glutamate + ADP + phosphate + H(+) [RHEA:17129]
Step 1 of 2: phosphoribosylformylglycinamidine synthase (EC 6.3.5.3); phosphoribosylformylglycinamidine cyclo-ligase (EC 6.3.3.1); glutaminase (EC 3.5.1.2). Genes: purQ (KDW_21070, A0A5J4KJH0)
  N(2)-formyl-N(1)-(5-phospho-beta-D-ribosyl)glycinamide + L-glutamine + ATP + H2O = 2-formamido-N(1)-(5-O-phospho-beta-D-ribosyl)acetamidine + L-glutamate + ADP + phosphate + H(+) [RHEA:17129]
  2-formamido-N(1)-(5-O-phospho-beta-D-ribosyl)acetamidine + ATP = 5-amino-1-(5-phospho-beta-D-ribosyl)imidazole + ADP + phosphate + H(+) [RHEA:23032]
  L-glutamine + H2O = L-glutamate + NH4(+) [RHEA:15889]

Sub-pathway: 5-amino-1-(5-phospho-D-ribosyl)imidazole-4-carboxylate from 5-amino-1-(5-phospho-D-ribosyl)imidazole (N5-CAIR route)
Step 1 of 2: 5-(carboxyamino)imidazole ribonucleotide synthase (EC 6.3.4.18). Genes: purK (KDW_20740, A0A5J4KLF0)
  5-amino-1-(5-phospho-beta-D-ribosyl)imidazole + hydrogencarbonate + ATP = 5-carboxyamino-1-(5-phospho-D-ribosyl)imidazole + ADP + phosphate + 2 H(+) [RHEA:19317]
Step 2 of 2: 5-(carboxyamino)imidazole ribonucleotide mutase (EC 5.4.99.18). Genes: purE (KDW_20730, A0A5J4KNK6)
  5-carboxyamino-1-(5-phospho-D-ribosyl)imidazole + H(+) = 5-amino-1-(5-phospho-D-ribosyl)imidazole-4-carboxylate [RHEA:13193]

Sub-pathway: 5-amino-1-(5-phospho-D-ribosyl)imidazole-4-carboxamide from 5-amino-1-(5-phospho-D-ribosyl)imidazole-4-carboxylate
Step 1 of 2: phosphoribosylaminoimidazolesuccinocarboxamide synthase (EC 6.3.2.6). Genes: purC (KDW_21060, A0A5J4KF11)
  5-amino-1-(5-phospho-D-ribosyl)imidazole-4-carboxylate + L-aspartate + ATP = (2S)-2-[5-amino-1-(5-phospho-beta-D-ribosyl)imidazole-4-carboxamido]succinate + ADP + phosphate + 2 H(+) [RHEA:22628]
Step 2 of 2: adenylosuccinate lyase (EC 4.3.2.2). Genes: KDW_27860 (A0A5J4KGM6)
  N(6)-(1,2-dicarboxyethyl)-AMP = fumarate + AMP [RHEA:16853]
  (2S)-2-[5-amino-1-(5-phospho-beta-D-ribosyl)imidazole-4-carboxamido]succinate = 5-amino-1-(5-phospho-beta-D-ribosyl)imidazole-4-carboxamide + fumarate [RHEA:23920]

Sub-pathway: formate from 10-formyl-5,6,7,8-tetrahydrofolate
Step 1 of 1: formyltetrahydrofolate deformylase (EC 3.5.1.10). Genes: purU (KDW_02730, A0A5J4KIY1)
  (6R)-10-formyltetrahydrofolate + H2O = (6S)-5,6,7,8-tetrahydrofolate + formate + H(+) [RHEA:19833]

Pathway: IMP biosynthesis via de novo pathway (purine metabolism) in Dictyobacter vulcani.
